Organism: Phenylobacterium soli. Proteins placed by automatic annotation (unreviewed entries).

Sub-pathway: acetoacetate and fumarate from L-phenylalanine
Step 1 of 6: phenylalanine 4-monooxygenase (EC 1.14.16.1). Genes: DJ017_11695 (A0A328ANT0)
  (6R)-L-erythro-5,6,7,8-tetrahydrobiopterin + L-phenylalanine + O2 = (4aS,6R)-4a-hydroxy-L-erythro-5,6,7,8-tetrahydrobiopterin + L-tyrosine [RHEA:20273]

Pathway: L-phenylalanine degradation (amino-acid degradation) in Phenylobacterium soli.
